Organism: Nibribacter ruber. Proteins placed by automatic annotation (unreviewed entries).

Sub-pathway: adenosylcobalamin from cob(II)yrinate a,c-diamide
Step 2 of 7: corrinoid adenosyltransferase (EC 2.5.1.17). Genes: GU926_07205 (A0A6P1NYC8)
  2 cob(II)yrinate a,c diamide + reduced [electron-transfer flavoprotein] + 2 ATP = 2 adenosylcob(III)yrinate a,c-diamide + 2 triphosphate + oxidized [electron-transfer flavoprotein] + 3 H(+) [RHEA:11528]
  2 cob(II)alamin + reduced [electron-transfer flavoprotein] + 2 ATP = 2 adenosylcob(III)alamin + 2 triphosphate + oxidized [electron-transfer flavoprotein] + 3 H(+) [RHEA:28671]

Pathway: adenosylcobalamin biosynthesis (cofactor biosynthesis) in Nibribacter ruber.
